CTP biosynthesis via de novo pathway in Bacteriovorax stolpii

Class: Pyrimidine metabolism. Proteins placed by automatic annotation (unreviewed entries).

Sub-pathway: UDP from UMP (UMPK route)
Step 1 of 1: UMP kinase (EC 2.7.4.22). Genes: pyrH (C0V70_01250, A0A2K9NMM0)
  UMP + ATP = UDP + ADP [RHEA:24400]

Sub-pathway: CTP from UDP
Step 2 of 2: CTP synthase (glutamine hydrolyzing) (EC 6.3.4.2). Genes: pyrG (C0V70_06920, A0A2K9NYZ6)
  UTP + L-glutamine + ATP + H2O = CTP + L-glutamate + ADP + phosphate + 2 H(+) [RHEA:26426]
  UTP + NH4(+) + ATP = CTP + ADP + phosphate + 2 H(+) [RHEA:16597]
  L-glutamine + H2O = L-glutamate + NH4(+) [RHEA:15889]
